Propanoate metabolism - Sinorhizobium sp. CCBAU 05631
KEGG pathway sino00640
Organism: Sinorhizobium sp. CCBAU 05631 (Prokaryotes > Bacteria > Alphaproteobacteria > Sinorhizobium)
The steps and any description are KEGG's general ones. This genome's genes are matched to them by orthology.
Class: Metabolism > Carbohydrate metabolism

Propanoyl-CoA metabolism, propanoyl-CoA => succinyl-CoA (module M00741, complete in this genome):
1. Propanoyl-CoA => (S)-Methylmalonyl-CoA. ATP + Propanoyl-CoA + HCO3- <=> ADP + Orthophosphate + (S)-Methylmalonyl-CoA (R01859, EC 6.4.1.3). Catalysed by propionyl-CoA carboxylase alpha subunit: SS05631_b53750; propionyl-CoA carboxylase beta subunit: SS05631_b53770.
2. (S)-Methylmalonyl-CoA <=> (R)-Methylmalonyl-CoA. (R)-Methylmalonyl-CoA <=> (S)-Methylmalonyl-CoA (R02765, EC 5.1.99.1). Catalysed by methylmalonyl-CoA/ethylmalonyl-CoA epimerase: SS05631_c10340.
3. (R)-Methylmalonyl-CoA <=> Succinyl-CoA (R00833, EC 5.4.99.2). Catalysed by methylmalonyl-CoA mutase: SS05631_b53740.

Further reactions:
* Propenoyl-CoA <=> 3-Hydroxypropionyl-CoA. 3-Hydroxypropionyl-CoA <=> Propenoyl-CoA + H2O (R03045, EC 4.2.1.17). Catalysed by enoyl-CoA hydratase: SS05631_c41570; 3-hydroxyacyl-CoA dehydrogenase / enoyl-CoA hydratase / 3-hydroxybutyryl-CoA epimerase: SS05631_c01580.
* 3-Oxopropanoate => Acetyl-CoA. 3-Oxopropanoate + CoA + NAD+ <=> Acetyl-CoA + CO2 + NADH + H+ (R00705, EC 1.2.1.18, 1.2.1.27). Catalysed by malonate-semialdehyde dehydrogenase (acetylating) / methylmalonate-semialdehyde dehydrogenase: SS05631_c04060.
* 3-Oxopropanoate => Acetyl-CoA. 3-Oxopropanoate + CoA + NADP+ <=> Acetyl-CoA + CO2 + NADPH + H+ (R00706, EC 1.2.1.18). Catalysed by malonate-semialdehyde dehydrogenase (acetylating) / methylmalonate-semialdehyde dehydrogenase: SS05631_c04060.
* (Z)-But-2-ene-1,2,3-tricarboxylate <=> (2S,3R)-3-Hydroxybutane-1,2,3-tricarboxylate. (2S,3R)-3-Hydroxybutane-1,2,3-tricarboxylate <=> (Z)-But-2-ene-1,2,3-tricarboxylate + H2O (R04425, EC 4.2.1.99). Catalysed by aconitate hydratase A / 2-methylisocitrate dehydratase: SS05631_c36460.
* (2S,3R)-3-Hydroxybutane-1,2,3-tricarboxylate <=> Succinate. (2S,3R)-3-Hydroxybutane-1,2,3-tricarboxylate <=> Pyruvate + Succinate (R00409, EC 4.1.3.30). Catalysed by isocitrate/methylisocitrate lyase: SS05631_c03760.
* Propanoyl-CoA <=> Propionyladenylate. Propionyladenylate + CoA <=> AMP + Propanoyl-CoA (R00926, EC 6.2.1.1, 6.2.1.17). Catalysed by acetyl-CoA synthetase: SS05631_c30100, SS05631_c37500; propionyl-CoA synthetase: SS05631_c37560.
* Propionyladenylate <=> Propanoate. ATP + Propanoate <=> Diphosphate + Propionyladenylate (R01354, EC 6.2.1.1, 6.2.1.17). Catalysed by acetyl-CoA synthetase: SS05631_c30100, SS05631_c37500; propionyl-CoA synthetase: SS05631_c37560.
* Propanoyl phosphate <=> Propanoyl-CoA. Propanoyl-CoA + Orthophosphate <=> Propanoyl phosphate + CoA (R00921, EC 2.3.1.8). Catalysed by phosphate acetyltransferase: SS05631_c20880.
* Thiamin diphosphate + 2-Oxobutanoate => 2-(alpha-Hydroxypropyl)thiamine diphosphate. 2-Oxobutanoate + Thiamin diphosphate <=> 2-(alpha-Hydroxypropyl)thiamine diphosphate + CO2 (R10996, EC 1.2.4.4). Catalysed by 2-oxoisovalerate dehydrogenase E1 component subunit alpha: SS05631_c27910; 2-oxoisovalerate dehydrogenase E1 component subunit beta: SS05631_c27920; 2-oxoisovalerate dehydrogenase E1 component: SS05631_b60470.
* 2-(alpha-Hydroxypropyl)thiamine diphosphate + Enzyme N6-(lipoyl)lysine <=> Enzyme N6-(S-propyldihydrolipoyl)lysine + Thiamin diphosphate (R10997, EC 1.2.4.4). Catalysed by 2-oxoisovalerate dehydrogenase E1 component subunit alpha: SS05631_c27910; 2-oxoisovalerate dehydrogenase E1 component subunit beta: SS05631_c27920; 2-oxoisovalerate dehydrogenase E1 component: SS05631_b60470.
* Enzyme N6-(S-propyldihydrolipoyl)lysine => Enzyme N6-(dihydrolipoyl)lysine + Propanoyl-CoA. Propanoyl-CoA + Enzyme N6-(dihydrolipoyl)lysine <=> CoA + Enzyme N6-(S-propyldihydrolipoyl)lysine (R10998, EC 2.3.1.168). Catalysed by 2-oxoisovalerate dehydrogenase E2 component (dihydrolipoyl transacylase): SS05631_c27930.
* Enzyme N6-(dihydrolipoyl)lysine => Enzyme N6-(lipoyl)lysine. Enzyme N6-(dihydrolipoyl)lysine + NAD+ <=> Enzyme N6-(lipoyl)lysine + NADH + H+ (R07618, EC 1.8.1.4). Catalysed by dihydrolipoyl dehydrogenase: SS05631_c12310, SS05631_c27940, SS05631_c34910.
* Propanoate <=> Propanoyl-CoA. Acetyl-CoA + Propanoate <=> Acetate + Propanoyl-CoA (R00928, EC 2.8.3.1). Catalysed by propionate CoA-transferase: SS05631_c37180.
* Propanoate <=> Propanoyl phosphate. ATP + Propanoate <=> ADP + Propanoyl phosphate (R01353, EC 2.7.2.1). Catalysed by acetate kinase: SS05631_c17050, SS05631_c20890.
* 3-Oxopropanoate <=> beta-Alanine. L-Alanine + 3-Oxopropanoate <=> Pyruvate + beta-Alanine (R00907, EC 2.6.1.18). Catalysed by beta-alanine--pyruvate transaminase: SS05631_c24730, SS05631_c37140.
* beta-Alanine <=> 3-Oxopropanoate. beta-Alanine + 2-Oxoglutarate <=> 3-Oxopropanoate + L-Glutamate (R00908, EC 2.6.1.19). Catalysed by 4-aminobutyrate aminotransferase: SS05631_b58300.
* Acetyl-CoA => Malonyl-CoA. ATP + Acetyl-CoA + HCO3- <=> ADP + Orthophosphate + Malonyl-CoA (R00742, EC 6.4.1.2). Catalysed by acetyl-CoA carboxylase, biotin carboxylase subunit: SS05631_c10800; acetyl-CoA carboxylase carboxyl transferase subunit alpha: SS05631_c30930; acetyl-CoA carboxylase carboxyl transferase subunit beta: SS05631_c38020; acetyl-CoA carboxylase biotin carboxyl carrier protein: SS05631_c10810.
* Malonyl-CoA => Acetyl-CoA. Malonyl-CoA <=> Acetyl-CoA + CO2 (R00233, EC 4.1.1.9). Catalysed by malonyl-CoA decarboxylase: SS05631_b50590.
* (S)-Methylmalonate semialdehyde => Propanoyl-CoA. (S)-Methylmalonate semialdehyde + CoA + NAD+ <=> Propanoyl-CoA + CO2 + NADH + H+ (R00935, EC 1.2.1.27). Catalysed by malonate-semialdehyde dehydrogenase (acetylating) / methylmalonate-semialdehyde dehydrogenase: SS05631_c04060.
* Succinate <=> Succinyl-CoA. ATP + Succinate + CoA <=> ADP + Orthophosphate + Succinyl-CoA (R00405, EC 6.2.1.5). Catalysed by succinyl-CoA synthetase alpha subunit: SS05631_c34970; succinyl-CoA synthetase beta subunit: SS05631_c34980.
* Glycerone phosphate => Methylglyoxal. Glycerone phosphate <=> Methylglyoxal + Orthophosphate (R01016, EC 4.2.3.3). Catalysed by methylglyoxal synthase: SS05631_c39150.
* Methylglyoxal => Hydroxyacetone. Methylglyoxal + NADH + H+ <=> Hydroxyacetone + NAD+ (R10718, EC 1.1.1.-). Catalysed by methylglyoxal reductase: SS05631_c28960.
* (S)-Lactate <=> Lactoyl-CoA. Lactoyl-CoA + Propanoate <=> (S)-Lactate + Propanoyl-CoA (R01449, EC 2.8.3.1). Catalysed by propionate CoA-transferase: SS05631_c37180.

Compounds on the reference map, across all species:
Acetyl-CoA; Oxaloacetate; Succinate; Thiamin diphosphate; Malonyl-CoA; Succinyl-CoA; beta-Alanine; Propanoyl-CoA; 2-Oxobutanoate; Glycerone phosphate; Propanoate; (S)-Lactate; 3-Oxopropanoate; (S)-Lactaldehyde; Propanal; Acrylic acid; Methylglyoxal; Propane-1,2-diol; (S)-Methylmalonyl-CoA; Propynoate; Lactoyl-CoA; Propenoyl-CoA; 3-Hydroxypropanoate; (R)-Methylmalonyl-CoA; Methylmalonate; 2-Methylcitrate; beta-Alanyl-CoA; Propanoyl phosphate; (Z)-But-2-ene-1,2,3-tricarboxylate; (2S,3R)-3-Hydroxybutane-1,2,3-tricarboxylate; Hydroxyacetone; 3-Hydroxypropionyl-CoA; Propane-1-ol; Propionyladenylate; 2-Hydroxybutanoic acid; 3-Oxopropionyl-CoA; (S)-Methylmalonate semialdehyde; Enzyme N6-(lipoyl)lysine; Enzyme N6-(dihydrolipoyl)lysine; 2-(alpha-Hydroxypropyl)thiamine diphosphate; Enzyme N6-(S-propyldihydrolipoyl)lysine; 2-Methyl-trans-aconitate

Modules complete in this genome:
* Propanoyl-CoA metabolism, propanoyl-CoA => succinyl-CoA (M00741)

Related pathways:
* Glycolysis / Gluconeogenesis; Citrate cycle (TCA cycle); Glycine, serine and threonine metabolism; Cysteine and methionine metabolism; Valine, leucine and isoleucine degradation; beta-Alanine metabolism; Pyruvate metabolism; C5-Branched dibasic acid metabolism; Pantothenate and CoA biosynthesis
